One subsystem of EMBL GEMs Nocardia otitidiscaviarum NBRC 14405, a genome-scale metabolic model of Nocardia otitidiscaviarum NBRC 14405: 19 reactions and 21 genes.
The model file names no subsystems; reactions are grouped by the subsystem or pathway that their identifiers have in BiGG, VMH, KEGG or MetaCyc, so a group may be only a fragment of its pathway.

1. 3-hydroxyisobutyryl-CoA hydrolase, EC 3.1.2.4
   H2O + (S)-3-Hydroxyisobutyryl-CoA -> CoA + H+ + 3-Hydroxy-2-methylpropanoate  (cytosol)
   Genes: WP_051037872.1

2. 3-hydroxyisobutyrate dehydrogenase, EC 1.1.1.35
   NAD+ + 3-Hydroxy-2-methylpropanoate -> H+ + NADH + (S)-Methylmalonate semialdehyde  (cytosol)
   Genes: WP_039810629.1

3. Acetolactate synthase, EC 2.2.1.6
   H+ + 2 Pyruvate -> (S)-2-Acetolactate + CO2  (cytosol)
   Genes: ilvN [WP_029930140_1] and WP_039816195.1

4. Acyl CoA dehydrogenase  isobutyryl CoA, EC 1.3.99.2
   O2 + 2 Isobutyryl-CoA -> 2 H2O + 2 2-Methylprop-2-enoyl-CoA  (cytosol)
   Genes: WP_039817406.1 or WP_051037166.1

5. Dihydroxy-acid dehydratase (2,3-dihydroxy-3-methylbutanoate), EC 4.2.1.9
   (R)-2,3-Dihydroxy-3-methylbutanoate -> 3-Methyl-2-oxobutanoate + H2O  (cytosol)
   Genes: FOH10_RS02805 [WP_029931425_1] or WP_039814642.1 or WP_039816196.1

6. 2-isopropylmalate synthase, EC 2.3.3.13
   3-Methyl-2-oxobutanoate + Acetyl-CoA + H2O -> 3-Carboxy-3-hydroxy-4-methylpentanoate + CoA + H+  (cytosol)
   Genes: WP_039808683.1 or WP_081592830.1

7. 2-isopropylmalate hydratase, EC 4.2.1.33
   2-Isopropylmaleate + H2O <-> 3-Carboxy-3-hydroxy-4-methylpentanoate  (cytosol)
   Genes: leuD [WP_029930116_1] and WP_029930117.1

8. Valine dehydrogenase, EC 1.4.1.23, 1.4.1.9
   H2O + NAD+ + L-Valine <-> 3-Methyl-2-oxobutanoate + H+ + NADH + Ammonium  (cytosol)
   Genes: WP_039810992.1

9. Valine transaminase, EC 2.6.1.6
   2-Oxoglutarate + L-Valine <-> 3-Methyl-2-oxobutanoate + L-Glutamate  (cytosol)
   Genes: FOH10_RS07470 [WP_029929671_1]

10. Isoleucine transaminase, EC 2.6.1.42
   2-Oxoglutarate + L-Isoleucine <-> (S)-3-Methyl-2-oxopentanoate + L-Glutamate  (cytosol)
   Genes: FOH10_RS07470 [WP_029929671_1]

11. Leucine transaminase, EC 2.6.1.67
   2-Oxoglutarate + L-Leucine <-> 4-Methyl-2-oxopentanoate + L-Glutamate  (cytosol)
   Genes: FOH10_RS07470 [WP_029929671_1]

12. L leucine dehydrogenase, EC 1.4.1.9
   H2O + L-Leucine + NAD+ <-> 4-Methyl-2-oxopentanoate + H+ + NADH + Ammonium  (cytosol)
   Genes: WP_039810992.1

13. 3-isopropylmalate dehydrogenase, EC 1.1.1.85
   3-Carboxy-2-hydroxy-4-methylpentanoate + NAD+ -> 3-Carboxy-4-methyl-2-oxopentanoate + H+ + NADH  (cytosol)
   Genes: WP_039812705.1 or WP_039816179.1

14. 2-Oxo-4-methyl-3-carboxypentanoate decarboxylation, EC 1.1.1.85
   3-Carboxy-4-methyl-2-oxopentanoate + H+ -> 4-Methyl-2-oxopentanoate + CO2  (cytosol)
   Genes: WP_039812705.1 (can also be spontaneous)

15. 3-isopropylmalate dehydratase, EC 4.2.1.33
   3-Carboxy-2-hydroxy-4-methylpentanoate <-> 2-Isopropylmaleate + H2O  (cytosol)
   Genes: leuD [WP_029930116_1] and WP_029930117.1

16. L-threonine deaminase, EC 4.3.1.19
   L-Threonine -> 2-Oxobutanoate + Ammonium  (cytosol)
   Genes: WP_039812827.1 or WP_081592489.1 or WP_085996387.1

17. 2-aceto-2-hydroxybutanoate synthase, EC 2.2.1.6
   2-Oxobutanoate + H+ + Pyruvate -> (S)-2-Aceto-2-hydroxybutanoate + CO2  (cytosol)

18. Ketol-acid reductoisomerase (2-Acetolactate), EC 1.1.1.86
   (S)-2-Aceto-2-hydroxybutanoate + H+ + NADPH <-> (R)-2,3-Dihydroxy-3-methylpentanoate + NADP+  (cytosol)
   Genes: WP_039816193.1

19. Dihydroxy-acid dehydratase (2,3-dihydroxy-3-methylpentanoate), EC 4.2.1.9
   (R)-2,3-Dihydroxy-3-methylpentanoate -> (S)-3-Methyl-2-oxopentanoate + H2O  (cytosol)
   Genes: FOH10_RS02805 [WP_029931425_1] or WP_039816196.1

Subsystem: Valine, leucine, and isoleucine metabolism